Pyridoxine 5'-phosphate biosynthesis in Spirosoma endbachense

Class: Cofactor biosynthesis. Proteins placed by automatic annotation (unreviewed entries).

Sub-pathway: pyridoxine 5'-phosphate from D-erythrose 4-phosphate
Step 5 of 5: pyridoxine 5'-phosphate synthase (EC 2.6.99.2). Genes: pdxJ (GJR95_26745, A0A6P1W007)
  3-amino-2-oxopropyl phosphate + 1-deoxy-D-xylulose 5-phosphate = pyridoxine 5'-phosphate + phosphate + 2 H2O + H(+) [RHEA:15265]
